Acetyl-CoA biosynthesis in Candidatus Vecturithrix granuli

Class: Metabolic intermediate biosynthesis. Proteins placed by automatic annotation (unreviewed entries).

Sub-pathway: acetyl-CoA from acetate
Step 1 of 2: acetate kinase (EC 2.7.2.1). Genes: ackA (U27_03250, A0A081BVD3)
  acetate + ATP = acetyl phosphate + ADP [RHEA:11352]
